One subsystem of AGORA2 Cellulosilyticum lentocellum DSM 5427, a genome-scale metabolic model of Cellulosilyticum lentocellum DSM 5427, version 2.01: 7 reactions and 15 genes.

- 6-Phospho-D-galactose <=> D-Tagatose 6-phosphate in the cytosol. galactose-6-phosphate isomerase (EC 5.3.1.26), encoded by g.2732.peg.2304.
- H2O + Lactose => D-Galactose + D-glucose in the cytosol. b-galactosidase (EC 3.2.1.23), encoded by g.2732.peg.436 or (g.2732.peg.114 or g.2732.peg.2240 or g.2732.peg.2349 or g.2732.peg.1868) or g.2732.peg.297 or (g.2732.peg.114 or g.2732.peg.1868 or g.2732.peg.2240 or g.2732.peg.2349).
- ATP + D-Galactose => ADP + D-galactopyranose 1-phosphate + H+ in the cytosol. Galactokinase (EC 2.7.1.6), encoded by g.2732.peg.2241.
- D-galactopyranose 1-phosphate + H+ + UTP <=> Diphosphate + UDP-D-galactose(2-) in the cytosol. Galactose-1-Phosphate Uridylyltransferase (EC 2.7.7.10, 2.7.7.64), encoded by g.2732.peg.689 or g.2732.peg.2460.
- UDPglucose <=> UDP-D-galactose(2-) in the cytosol. UDPglucose 4-Epimerase (EC 5.1.3.2), encoded by g.2732.peg.2378 or g.2732.peg.3737 or g.2732.peg.3476 or g.2732.peg.806.
- D-galactopyranose 1-phosphate + UDPglucose <=> D-Glucose 1-phosphate + UDP-D-galactose(2-) in the cytosol. UDPglucose-Hexose-1-Phosphate Uridylyltransferase (EC 2.7.7.12), no gene assigned.
- D-Glucose 1-phosphate + H+ + UTP <=> Diphosphate + UDPglucose in the cytosol. UTP-Glucose-1-Phosphate Uridylyltransferase (EC 2.7.7.9), encoded by g.2732.peg.3827.

Genes: g.2732.peg.2304, g.2732.peg.2241, g.2732.peg.689, g.2732.peg.2460, g.2732.peg.3827, g.2732.peg.436, g.2732.peg.114, g.2732.peg.2240, g.2732.peg.2349, g.2732.peg.1868, g.2732.peg.297, g.2732.peg.2378, g.2732.peg.3737, g.2732.peg.3476, g.2732.peg.806

Subsystem: Galactose metabolism